Organism: Homo sapiens

Components:
- POLDIP3 (Polymerase delta-interacting protein 3, UniProt Q9BY77)
- SLC35B3 (Adenosine 3'-phospho 5'-phosphosulfate transporter 2, UniProt Q9H1N7)

hu.MAP: huMAP3_00031.1
Evidence: machine learning method evidence used in automatic assertion (ECO:0008004)

Complex: Predicted complex POLDIP3-SLC35B3
Complex Portal accession: CPX-24566